N-acetylmuramate degradation in Xenorhabdus bovienii str. kraussei Quebec

Class: Amino-sugar metabolism. Proteins placed by automatic annotation (unreviewed entries).

Member: N-acetylmuramic acid 6-phosphate etherase (EC 4.2.1.126). Genes: murQ (XBKQ1_2420003, A0A077PFW5)
  N-acetyl-D-muramate 6-phosphate + H2O = N-acetyl-D-glucosamine 6-phosphate + (R)-lactate [RHEA:26410]
